D-Amino acid metabolism - Corynebacterium poyangense
KEGG pathway cpoy00470
Organism: Corynebacterium poyangense (Prokaryotes > Bacteria > Actinomycetota > Corynebacterium)
Genes are placed on KEGG's reference pathway by orthology. The organism may not use every step.
Class: Metabolism > Metabolism of other amino acids

## Reactions
  D-Arginine => D-Ornithine. D-Arginine + H2O <=> D-Ornithine + Urea (R02458, EC 3.5.3.10). Catalysed by guanidinobutyrase / D-arginase: speB (GP475_11200).
  L-Alanine <=> D-Alanine (R00401, EC 5.1.1.1). Catalysed by alanine racemase: GP475_02685.
  D-Alanine => D-Alanyl-D-alanine. ATP + 2 D-Alanine <=> ADP + Orthophosphate + D-Alanyl-D-alanine (R01150, EC 6.3.2.4). Catalysed by D-alanine-D-alanine ligase: GP475_05325.
  D-Glutamine => D-Glutamate. D-Glutamine + H2O <=> D-Glutamate + Ammonia (R01579, EC 3.5.1.2). Catalysed by phosphoribosylformylglycinamidine synthase subunit PurQ / glutaminase: purQ (GP475_10250).
  D-Glutamate => UDP-N-acetylmuramoyl-L-alanyl-D-glutamate. ATP + UDP-N-acetylmuramoyl-L-alanine + D-Glutamate <=> ADP + Orthophosphate + UDP-N-acetylmuramoyl-L-alanyl-D-glutamate (R02783, EC 6.3.2.9). Catalysed by UDP-N-acetylmuramoylalanine--D-glutamate ligase: GP475_07845.
  L-Glutamate <=> D-Glutamate (R00260, EC 5.1.1.3). Catalysed by glutamate racemase: GP475_09790.
  D-Phenylalanine => Phenylpyruvate. D-Phenylalanine + H2O + Quinone <=> Phenylpyruvate + Ammonia + Hydroquinone (R01374, EC 1.4.5.1). Catalysed by D-amino-acid dehydrogenase: GP475_00300.
  LL-2,6-Diaminoheptanedioate <=> meso-2,6-Diaminoheptanedioate (R02735, EC 5.1.1.7). Catalysed by diaminopimelate epimerase: GP475_06940.
  meso-2,6-Diaminoheptanedioate => L-Lysine. meso-2,6-Diaminoheptanedioate <=> L-Lysine + CO2 (R00451, EC 4.1.1.20). Catalysed by diaminopimelate decarboxylase: lysA (GP475_04800).
